A KEGG organism pathway
Organism: Streptomyces rapamycinicus (Prokaryotes > Bacteria > Actinomycetota > Streptomyces)
The steps and any description are KEGG's general ones. This genome's genes are matched to them by orthology.

## Reactions
2-Hydroxy-5-methyl-1-naphthoate => 2,7-Dihydroxy-5-methyl-1-naphthoate. 2-Hydroxy-5-methyl-1-naphthoate + 2 Reduced ferredoxin + 2 H+ + Oxygen <=> 2,7-Dihydroxy-5-methyl-1-naphthoate + 2 Oxidized ferredoxin + H2O (R10796, EC 1.14.15.31). Catalysed by 2-hydroxy-5-methyl-1-naphthoate 7-hydroxylase: M271_14635, M271_32985.

## Other genes on the map
M271_18355: epoxide hydrolase [K21159]

The pathway described above: Biosynthesis of enediyne antibiotics - Streptomyces rapamycinicus
KEGG pathway src01059
Class: Metabolism > Metabolism of terpenoids and polyketides
